A KEGG organism pathway
Organism: Corallococcus coralloides (Prokaryotes > Bacteria > Myxococcota > Corallococcus)
The steps and any description are KEGG's general ones. This genome's genes are matched to them by orthology.

## Reaction sequence 1
Step 1: 5-Phospho-alpha-D-ribose 1-diphosphate <=> 1-(5-Phospho-D-ribosyl)-ATP. 1-(5-Phospho-D-ribosyl)-ATP + Diphosphate <=> ATP + 5-Phospho-alpha-D-ribose 1-diphosphate (R01071, EC 2.4.2.17). Catalysed by ATP phosphoribosyltransferase: hisG (COCOR_03706).
Step 2: 1-(5-Phospho-D-ribosyl)-ATP => Phosphoribosyl-AMP. 1-(5-Phospho-D-ribosyl)-ATP + H2O <=> Phosphoribosyl-AMP + Diphosphate (R04035, EC 3.6.1.31). Catalysed by phosphoribosyl-AMP cyclohydrolase / phosphoribosyl-ATP pyrophosphohydrolase: hisIE (COCOR_03714).
Step 3: Phosphoribosyl-AMP => 5-(5-Phospho-D-ribosylaminoformimino)-1-(5-phosphoribosyl)-imidazole-4-carboxamide. Phosphoribosyl-AMP + H2O <=> 5-(5-Phospho-D-ribosylaminoformimino)-1-(5-phosphoribosyl)-imidazole-4-carboxamide (R04037, EC 3.5.4.19). Catalysed by phosphoribosyl-AMP cyclohydrolase / phosphoribosyl-ATP pyrophosphohydrolase: hisIE.
Step 4: 5-(5-Phospho-D-ribosylaminoformimino)-1-(5-phosphoribosyl)-imidazole-4-carboxamide <=> N-(5'-Phospho-D-1'-ribulosylformimino)-5-amino-1-(5''-phospho-D-ribosyl)-4-imidazolecarboxamide (R04640, EC 5.3.1.16). Catalysed by phosphoribosyl isomerase A: hisA (COCOR_03710).
Step 5: N-(5'-Phospho-D-1'-ribulosylformimino)-5-amino-1-(5''-phospho-D-ribosyl)-4-imidazolecarboxamide => D-erythro-1-(Imidazol-4-yl)glycerol 3-phosphate. N-(5'-Phospho-D-1'-ribulosylformimino)-5-amino-1-(5''-phospho-D-ribosyl)-4-imidazolecarboxamide + L-Glutamine <=> D-erythro-1-(Imidazol-4-yl)glycerol 3-phosphate + 1-(5'-Phosphoribosyl)-5-amino-4-imidazolecarboxamide + L-Glutamate (R04558, EC 4.3.2.10). Catalysed by imidazole glycerol-phosphate synthase subunit HisF: hisF (COCOR_03712); imidazole glycerol-phosphate synthase subunit HisH: hisH (COCOR_03709).
Step 6: D-erythro-1-(Imidazol-4-yl)glycerol 3-phosphate => 3-(Imidazol-4-yl)-2-oxopropyl phosphate. D-erythro-1-(Imidazol-4-yl)glycerol 3-phosphate <=> 3-(Imidazol-4-yl)-2-oxopropyl phosphate + H2O (R03457, EC 4.2.1.19). Catalysed by imidazoleglycerol-phosphate dehydratase: hisB (COCOR_03711).
Step 7: 3-(Imidazol-4-yl)-2-oxopropyl phosphate <=> L-Histidinol phosphate. L-Histidinol phosphate + 2-Oxoglutarate <=> 3-(Imidazol-4-yl)-2-oxopropyl phosphate + L-Glutamate (R03243, EC 2.6.1.9). Catalysed by histidinol-phosphate aminotransferase: hisC (COCOR_03708), hisC1 (COCOR_03904).
Step 8: L-Histidinol phosphate => L-Histidinol. L-Histidinol phosphate + H2O <=> L-Histidinol + Orthophosphate (R03013, EC 3.1.3.15). Catalysed by histidinol-phosphatase: hisN (COCOR_03713).
Step 9: L-Histidinol => L-Histidinal. L-Histidinol + NAD+ <=> L-Histidinal + NADH + H+ (R03012, EC 1.1.1.23). Catalysed by histidinol dehydrogenase: hisD (COCOR_03707).
Step 10: L-Histidinal => L-Histidine. L-Histidinal + H2O + NAD+ <=> L-Histidine + NADH + H+ (R01163, EC 1.1.1.23). Catalysed by histidinol dehydrogenase: hisD.

## Reaction sequence 2 (genes listed for only part of it)
Step 1: L-Histidine => Urocanate. L-Histidine <=> Urocanate + Ammonia (R01168, EC 4.3.1.3). Catalysed by histidine ammonia-lyase: hutH (COCOR_04659), hutH1 (COCOR_05858).
Step 2: Urocanate => 4-Imidazolone-5-propanoate. 4-Imidazolone-5-propanoate <=> Urocanate + H2O (R02914, EC 4.2.1.49). Catalysed by urocanate hydratase: hutU (COCOR_03556).
Step 3: 4-Imidazolone-5-propanoate => N-Formimino-L-glutamate. 4-Imidazolone-5-propanoate + H2O <=> N-Formimino-L-glutamate (R02288, EC 3.5.2.7). Catalysed by imidazolonepropionase: hutI (COCOR_03554).
Step 4: N-Formimino-L-glutamate => N-Formyl-L-glutamate. N-Formimino-L-glutamate + H2O <=> N-Formyl-L-glutamate + Ammonia (R02286, EC 3.5.3.13). Catalysed by formimidoylglutamate deiminase: hutF (COCOR_00958).
Step 5: N-Formyl-L-glutamate => L-Glutamate. Reaction R00525. No gene is listed for this step.

## Reaction sequence 3 (genes listed for only part of it)
Step 1: L-Glutamate + L-Cysteine => gamma-L-Glutamyl-L-cysteine. ATP + L-Glutamate + L-Cysteine <=> ADP + Orthophosphate + gamma-L-Glutamyl-L-cysteine (R00894, EC 6.3.2.2). Catalysed by glutamate---cysteine ligase: gshA (COCOR_06316).
Step 2: New starting compound: L-Histidine => Hercynine. L-Histidine + 3 S-Adenosyl-L-methionine + H+ <=> Hercynine + 3 S-Adenosyl-L-homocysteine (R01169, EC 2.1.1.44). Catalysed by L-histidine Nalpha-methyltransferase: COCOR_08068.
Step 3: gamma-L-Glutamyl-L-cysteine + Hercynine => gamma-L-Glutamyl-S-(hercyn-2-yl)-L-cysteine S-oxide. Hercynine + gamma-L-Glutamyl-L-cysteine + Oxygen <=> gamma-L-Glutamyl-S-(hercyn-2-yl)-L-cysteine S-oxide + H2O (R11013, EC 1.14.99.50). Catalysed by gamma-glutamyl hercynylcysteine S-oxide synthase: COCOR_08067.
Step 4: gamma-L-Glutamyl-S-(hercyn-2-yl)-L-cysteine S-oxide => S-(Hercyn-2-yl)-L-cysteine S-oxide. Reaction R11021. No gene is listed for this step.
Step 5: S-(Hercyn-2-yl)-L-cysteine S-oxide => Ergothioneine. Reaction R11023. No gene is listed for this step.

## Further reactions
* Imidazole-4-acetaldehyde => Imidazole-4-acetate. Imidazole-4-acetaldehyde + NAD+ + H2O <=> Imidazole-4-acetate + NADH + H+ (R04065, EC 1.2.1.3). Catalysed by aldehyde dehydrogenase (NAD+): alkH (COCOR_00535), alkH1 (COCOR_00536), ywdH (COCOR_02167), dhaS (COCOR_06121).
* N-Methylhistamine => Methylimidazole acetaldehyde. N-Methylhistamine + H2O + Oxygen <=> Methylimidazole acetaldehyde + Ammonia + Hydrogen peroxide (R04674, EC 1.4.3.4). Catalysed by monoamine oxidase: aofH (COCOR_00756).

Name of this pathway: Histidine metabolism - Corallococcus coralloides
KEGG pathway ccx00340
Class: Metabolism > Amino acid metabolism

## Modules complete in this genome
* Histidine biosynthesis, PRPP => histidine (M00026)
